L-arabinan degradation in Spirosoma rhododendri

Class: Glycan metabolism. Proteins placed by automatic annotation (unreviewed entries).

Other members. Genes: HH216_22005 (A0A7L5DQP3)
